Protein biosynthesis > organelle machinery > mitochondrial ribosome biogenesis > small ribosomal subunit proteome > component uS9m
Oryza sativa Japonica Group, MapMan bin assignment (MapMan store resource 541)

Identifier: 17.6.1.3.8
Parent bin: Protein biosynthesis > organelle machinery > mitochondrial ribosome biogenesis > small ribosomal subunit proteome

Genes assigned to this bin (1):
- LOC4344162 (small ribosomal subunit protein uS9m)
